Hopanoid biosynthesis in Prosthecobacter dejongeii

Class: Secondary metabolite biosynthesis. Proteins placed by automatic annotation (unreviewed entries).

Other members. Genes: HNQ64_002931 (A0A7W7YM09)
